D-ribose degradation in Trichophyton verrucosum HKI 0517

Class: Carbohydrate metabolism. Proteins placed by automatic annotation (unreviewed entries).

Sub-pathway: D-ribose 5-phosphate from beta-D-ribopyranose
Step 2 of 2: ribokinase (EC 2.7.1.15). Genes: TRV_05925 (D4DFH5)
  D-ribose + ATP = D-ribose 5-phosphate + ADP + H(+) [RHEA:13697]
